MapMan bin: RNA biosynthesis > RNA polymerase II-dependent transcription > transcription co-activation > SAGA complex
Species: Hordeum vulgare
Database: MapMan bin assignment (PLAZA 5.0)
Identifier: 15.3.4.3
Parent bin: RNA biosynthesis > RNA polymerase II-dependent transcription > transcription co-activation
Child terms with annotated genes: RNA biosynthesis > RNA polymerase II-dependent transcription > transcription co-activation > SAGA complex > HAT histone acetyltransferase module (6); RNA biosynthesis > RNA polymerase II-dependent transcription > transcription co-activation > SAGA complex > DUB histone deubiquitinating module (2); RNA biosynthesis > RNA polymerase II-dependent transcription > transcription co-activation > SAGA complex > SPT recruitment module (10); RNA biosynthesis > RNA polymerase II-dependent transcription > transcription co-activation > SAGA complex > component CHR5 (1)

RNA biosynthesis > RNA polymerase II-dependent transcription > transcription co-activation > SAGA complex > HAT histone acetyltransferase module (6):
- Horvu_MOREX_3H01G693700
- Horvu_MOREX_5H01G566500
- Horvu_MOREX_1H01G021200
- Horvu_MOREX_1H01G380800
- Horvu_MOREX_5H01G185800
- Horvu_MOREX_1H01G221100

RNA biosynthesis > RNA polymerase II-dependent transcription > transcription co-activation > SAGA complex > DUB histone deubiquitinating module (2):
Horvu_MOREX_1H01G381700, Horvu_MOREX_2H01G710700

RNA biosynthesis > RNA polymerase II-dependent transcription > transcription co-activation > SAGA complex > SPT recruitment module (10):
- Horvu_MOREX_7H01G691900
- Horvu_MOREX_1H01G157600
- Horvu_MOREX_7H01G691700
- Horvu_MOREX_4H01G084000
- Horvu_MOREX_3H01G018800
- Horvu_MOREX_2H01G167200
- Horvu_MOREX_2H01G393100
- Horvu_MOREX_1H01G213800
- Horvu_MOREX_2H01G691400
- Horvu_MOREX_5H01G119000

RNA biosynthesis > RNA polymerase II-dependent transcription > transcription co-activation > SAGA complex > component CHR5 (1):
- Horvu_MOREX_2H01G149500
